Peptidoglycan biosynthesis in Holdemanella porci

Class: Cell wall biogenesis. Proteins placed by automatic annotation (unreviewed entries).

Member: D-alanine--D-alanine ligase (EC 6.3.2.4). Genes: ddl (FYJ55_05995, A0A6N7V225)
  2 D-alanine + ATP = D-alanyl-D-alanine + ADP + phosphate + H(+) [RHEA:11224]
Member: UDP-N-acetylmuramate dehydrogenase (EC 1.3.1.98). Genes: murB (FYJ55_05455, A0A6N7V1R8)
  UDP-N-acetyl-alpha-D-muramate + NADP(+) = UDP-N-acetyl-3-O-(1-carboxyvinyl)-alpha-D-glucosamine + NADPH + H(+) [RHEA:12248]
Member: glutamate racemase (EC 5.1.1.3). Genes: murI (FYJ55_07010, A0A6N7VFR9)
  L-glutamate = D-glutamate [RHEA:12813]
Member: UDP-N-acetylmuramoyl-L-alanine--D-glutamate ligase (EC 6.3.2.9). Genes: murD (FYJ55_06840, A0A6N7VHL6)
  UDP-N-acetyl-alpha-D-muramoyl-L-alanine + D-glutamate + ATP = UDP-N-acetyl-alpha-D-muramoyl-L-alanyl-D-glutamate + ADP + phosphate + H(+) [RHEA:16429]
Member: UDP-N-acetylglucosamine 1-carboxyvinyltransferase (EC 2.5.1.7). Genes: murA (FYJ55_01580, A0A6N7V0J1)
  phosphoenolpyruvate + UDP-N-acetyl-alpha-D-glucosamine = UDP-N-acetyl-3-O-(1-carboxyvinyl)-alpha-D-glucosamine + phosphate [RHEA:18681]
Member: UDP-N-acetylmuramoyl-tripeptide--D-alanyl-D-alanine ligase (EC 6.3.2.10). Genes: murF (FYJ55_05990, A0A6N7VJ08)
  D-alanyl-D-alanine + UDP-N-acetyl-alpha-D-muramoyl-L-alanyl-gamma-D-glutamyl-meso-2,6-diaminopimelate + ATP = UDP-N-acetyl-alpha-D-muramoyl-L-alanyl-gamma-D-glutamyl-meso-2,6-diaminopimeloyl-D-alanyl-D-alanine + ADP + phosphate + H(+) [RHEA:28374]
Member: phospho-N-acetylmuramoyl-pentapeptide-transferase (EC 2.7.8.13). Genes: mraY (FYJ55_06835, A0A6N7VHT2)
  UDP-N-acetyl-alpha-D-muramoyl-L-alanyl-gamma-D-glutamyl-meso-2,6-diaminopimeloyl-D-alanyl-D-alanine + di-trans,octa-cis-undecaprenyl phosphate = di-trans,octa-cis-undecaprenyl diphospho-N-acetyl-alpha-D-muramoyl-L-alanyl-D-glutamyl-meso-2,6-diaminopimeloyl-D-alanyl-D-alanine + UMP [RHEA:28386]
Member: undecaprenyldiphospho-muramoylpentapeptide beta-N-acetylglucosaminyltransferase (EC 2.4.1.227). Genes: murG (FYJ55_05460, A0A6N7V3E5)
  di-trans,octa-cis-undecaprenyl diphospho-N-acetyl-alpha-D-muramoyl-L-alanyl-D-glutamyl-meso-2,6-diaminopimeloyl-D-alanyl-D-alanine + UDP-N-acetyl-alpha-D-glucosamine = di-trans,octa-cis-undecaprenyl diphospho-[N-acetyl-alpha-D-glucosaminyl-(1->4)]-N-acetyl-alpha-D-muramoyl-L-alanyl-D-glutamyl-meso-2,6-diaminopimeloyl-D-alanyl-D-alanine + UDP + H(+) [RHEA:31227]
Member: lipid II isoglutaminyl synthase (glutamine-hydrolyzing) (EC 6.3.5.13); glutaminase (EC 3.5.1.2). Genes: gatD (FYJ55_09205, A0A6N7V3R8)
  beta-D-GlcNAc-(1->4)-Mur2Ac(oyl-L-Ala-gamma-D-Glu-L-Lys-D-Ala-D-Ala)-di-trans,octa-cis-undecaprenyl diphosphate + L-glutamine + ATP + H2O = beta-D-GlcNAc-(1->4)-Mur2Ac(oyl-L-Ala-D-isoglutaminyl-L-Lys-D-Ala-D-Ala)-di-trans,octa-cis-undecaprenyl diphosphate + L-glutamate + ADP + phosphate + H(+) [RHEA:57928]
  L-glutamine + H2O = L-glutamate + NH4(+) [RHEA:15889]
Member: lipid II isoglutaminyl synthase (glutamine-hydrolyzing) (EC 6.3.5.13). Genes: murT (FYJ55_09200, A0A6N7VKL1)
  beta-D-GlcNAc-(1->4)-Mur2Ac(oyl-L-Ala-gamma-D-Glu-L-Lys-D-Ala-D-Ala)-di-trans,octa-cis-undecaprenyl diphosphate + L-glutamine + ATP + H2O = beta-D-GlcNAc-(1->4)-Mur2Ac(oyl-L-Ala-D-isoglutaminyl-L-Lys-D-Ala-D-Ala)-di-trans,octa-cis-undecaprenyl diphosphate + L-glutamate + ADP + phosphate + H(+) [RHEA:57928]
  beta-D-GlcNAc-(1->4)-Mur2Ac(oyl-L-Ala-gamma-D-O-P-Glu-L-Lys-D-Ala-D-Ala)-di-trans,octa-cis-undecaprenyl diphosphate + NH4(+) = beta-D-GlcNAc-(1->4)-Mur2Ac(oyl-L-Ala-D-isoglutaminyl-L-Lys-D-Ala-D-Ala)-di-trans,octa-cis-undecaprenyl diphosphate + phosphate + H(+) [RHEA:57932]
  beta-D-GlcNAc-(1->4)-Mur2Ac(oyl-L-Ala-gamma-D-Glu-L-Lys-D-Ala-D-Ala)-di-trans,octa-cis-undecaprenyl diphosphate + ATP = beta-D-GlcNAc-(1->4)-Mur2Ac(oyl-L-Ala-gamma-D-O-P-Glu-L-Lys-D-Ala-D-Ala)-di-trans,octa-cis-undecaprenyl diphosphate + ADP [RHEA:59488]
Other members. Genes: murE (FYJ55_00865, A0A6N7VEN1)
